Glutathione metabolism in Mycobacterium bourgelatii

Class: Sulfur metabolism. Proteins placed by automatic annotation (unreviewed entries).

Member: gamma-glutamyltransferase (EC 2.3.2.2); glutathione gamma-glutamate hydrolase (EC 3.4.19.13). Genes: ggtA (MBOU_50240, A0A7I9YWN5)
  an N-terminal (5-L-glutamyl)-[peptide] + an alpha-amino acid = 5-L-glutamyl amino acid + an N-terminal L-alpha-aminoacyl-[peptide] [RHEA:23904]
  glutathione + H2O = L-cysteinylglycine + L-glutamate [RHEA:28807]
  an S-substituted glutathione + H2O = an S-substituted L-cysteinylglycine + L-glutamate [RHEA:59468]
